Prostaglandin biosynthesis in Gasterosteus aculeatus aculeatus

Class: Lipid metabolism. Proteins placed by automatic annotation (unreviewed entries).

Member: prostaglandin-E synthase (EC 5.3.99.3). Genes: ENSGACG00000014775.2 (G3PPH8)
  prostaglandin H2 = prostaglandin E2 [RHEA:12893]
  prostaglandin H2 = (12S)-hydroxy-(5Z,8E,10E)-heptadecatrienoate + malonaldehyde [RHEA:48644]
Member. Genes: ENSGACG00000016097.2 (G3PUG6)
  (9Z,12Z)-octadecadienoate + AH2 + O2 = (9R)-hydroxy-(10E,12Z)-octadecadienoate + A + H2O [RHEA:75447]
  (9Z,12Z)-octadecadienoate + AH2 + O2 = (9S)-hydroxy-(10E,12Z)-octadecadienoate + A + H2O [RHEA:75459]
  (9Z,12Z)-octadecadienoate + AH2 + O2 = (13S)-hydroxy-(9Z,11E)-octadecadienoate + A + H2O [RHEA:75451]
  (9Z,12Z)-octadecadienoate + AH2 + O2 = (13R)-hydroxy-(9Z,11E)-octadecadienoate + A + H2O [RHEA:75455]
Member. Genes: ENSGACG00000007384.2 (G3NWY2)
  (9Z,12Z)-octadecadienoate + AH2 + O2 = (13S)-hydroxy-(9Z,11E)-octadecadienoate + A + H2O [RHEA:75451]
  (9Z,12Z)-octadecadienoate + AH2 + O2 = (13R)-hydroxy-(9Z,11E)-octadecadienoate + A + H2O [RHEA:75455]
  (9Z,12Z)-octadecadienoate + AH2 + O2 = (9R)-hydroxy-(10E,12Z)-octadecadienoate + A + H2O [RHEA:75447]
  (9Z,12Z)-octadecadienoate + AH2 + O2 = (9S)-hydroxy-(10E,12Z)-octadecadienoate + A + H2O [RHEA:75459]
Member. Genes: ENSGACG00000016097.2 (G3PUH4)
  (9Z,12Z)-octadecadienoate + AH2 + O2 = (13S)-hydroxy-(9Z,11E)-octadecadienoate + A + H2O [RHEA:75451]
  (9Z,12Z)-octadecadienoate + AH2 + O2 = (13R)-hydroxy-(9Z,11E)-octadecadienoate + A + H2O [RHEA:75455]
  (9Z,12Z)-octadecadienoate + AH2 + O2 = (9S)-hydroxy-(10E,12Z)-octadecadienoate + A + H2O [RHEA:75459]
  (9Z,12Z)-octadecadienoate + AH2 + O2 = (9R)-hydroxy-(10E,12Z)-octadecadienoate + A + H2O [RHEA:75447]
Other members. Genes: ENSGACG00000013921.2 (G3PLB7), ENSGACG00000016097.2 (G3PUI0)
